Sphingolipid metabolism in Parabacteroides sp. SN4 (metagenomic species pangenome msp_0264)
Subsystem of Gut microbiome atlas model msp_0264, a genome-scale metabolic model of Parabacteroides sp. SN4 (metagenomic species pangenome msp_0264). It holds 6 reactions.
The model file names no subsystems; reactions are grouped by the subsystem or pathway that their identifiers have in BiGG, VMH, KEGG or MetaCyc, so a group may be only a fragment of its pathway.

- H2O + LacCer → beta D-Galactose + Glucocerebroside in the cytosol. beta-D-Galactosyl-1,4-beta-D-glucosylceramide galactohydrolase (EC 3.2.1.23), no gene assigned.
- H2O + Glucocerebroside → D-Glucose + Ceramide in the cytosol. D-Glucosyl-N-acylsphingosine glucohydrolase (EC 3.2.1.45), no gene assigned.
- H2O + GM4 → Neu5Ac + Cerebroside in the cytosol. Acylneuraminyl hydrolase (EC 3.2.1.18), no gene assigned.
- H2O + Sulfatide → Sulfate + H+ + Cerebroside in the cytosol. Sulfatide sulfohydrolase (EC 3.1.6.1, 3.1.6.8), no gene assigned.
- H2O + LacCer → Galactose + Glucocerebroside in the cytosol. beta-D-Galactosyl-1,4-beta-D-glucosylceramide galactohydrolase (EC 3.2.1.23), no gene assigned.
- H2O + Digalactosylceramide → Galactose + Cerebroside in the cytosol. Digalactosylceramide galactohydrolase (EC 3.2.1.22), no gene assigned.